L-histidine biosynthesis in Notoacmeibacter marinus

Class: Amino-acid biosynthesis. Proteins placed by automatic annotation (unreviewed entries).

Sub-pathway: L-histidine from 5-phospho-alpha-D-ribose 1-diphosphate
Step 1 of 9: ATP phosphoribosyltransferase (EC 2.4.2.17). Genes: hisG (B7H23_00820, A0A231V0B8)
  1-(5-phospho-beta-D-ribosyl)-ATP + diphosphate = 5-phospho-alpha-D-ribose 1-diphosphate + ATP [RHEA:18473]
Step 2 of 9: phosphoribosyl-ATP diphosphatase (EC 3.6.1.31). Genes: hisE (B7H23_04755, A0A231V210)
  1-(5-phospho-beta-D-ribosyl)-ATP + H2O = 1-(5-phospho-beta-D-ribosyl)-5'-AMP + diphosphate + H(+) [RHEA:22828]
Step 3 of 9: phosphoribosyl-AMP cyclohydrolase (EC 3.5.4.19); phosphoribosyl-ATP diphosphatase (EC 3.6.1.31). Genes: hisI (B7H23_08455, A0A231UY22)
  1-(5-phospho-beta-D-ribosyl)-5'-AMP + H2O = 1-(5-phospho-beta-D-ribosyl)-5-[(5-phospho-beta-D-ribosylamino)methylideneamino]imidazole-4-carboxamide [RHEA:20049]
  1-(5-phospho-beta-D-ribosyl)-ATP + H2O = 1-(5-phospho-beta-D-ribosyl)-5'-AMP + diphosphate + H(+) [RHEA:22828]
Step 4 of 9: 1-(5-phosphoribosyl)-5-[(5-phosphoribosylamino)methylideneamino]imidazole-4-carboxamide isomerase (EC 5.3.1.16). Genes: hisA (B7H23_04765, A0A231V255)
  1-(5-phospho-beta-D-ribosyl)-5-[(5-phospho-beta-D-ribosylamino)methylideneamino]imidazole-4-carboxamide = 5-[(5-phospho-1-deoxy-D-ribulos-1-ylimino)methylamino]-1-(5-phospho-beta-D-ribosyl)imidazole-4-carboxamide [RHEA:15469]
Step 5 of 9: imidazole glycerol-phosphate synthase (EC 4.3.2.10). Genes: hisF (B7H23_04760, A0A231V207)
  5-[(5-phospho-1-deoxy-D-ribulos-1-ylimino)methylamino]-1-(5-phospho-beta-D-ribosyl)imidazole-4-carboxamide + L-glutamine = D-erythro-1-(imidazol-4-yl)glycerol 3-phosphate + 5-amino-1-(5-phospho-beta-D-ribosyl)imidazole-4-carboxamide + L-glutamate + H(+) [RHEA:24793]
Step 5 of 9: imidazole glycerol-phosphate synthase (EC 4.3.2.10); glutaminase (EC 3.5.1.2). Genes: hisH (B7H23_04770, A0A231V2H1)
  5-[(5-phospho-1-deoxy-D-ribulos-1-ylimino)methylamino]-1-(5-phospho-beta-D-ribosyl)imidazole-4-carboxamide + L-glutamine = D-erythro-1-(imidazol-4-yl)glycerol 3-phosphate + 5-amino-1-(5-phospho-beta-D-ribosyl)imidazole-4-carboxamide + L-glutamate + H(+) [RHEA:24793]
  L-glutamine + H2O = L-glutamate + NH4(+) [RHEA:15889]
Step 6 of 9: imidazoleglycerol-phosphate dehydratase (EC 4.2.1.19). Genes: hisB (B7H23_04780, A0A231V216)
  D-erythro-1-(imidazol-4-yl)glycerol 3-phosphate = 3-(imidazol-4-yl)-2-oxopropyl phosphate + H2O [RHEA:11040]
Step 7 of 9: histidinol-phosphate transaminase (EC 2.6.1.9). Genes: hisC (B7H23_07260, A0A231V505)
  L-histidinol phosphate + 2-oxoglutarate = 3-(imidazol-4-yl)-2-oxopropyl phosphate + L-glutamate [RHEA:23744]
Step 9 of 9: histidinol dehydrogenase (EC 1.1.1.23). Genes: hisD (B7H23_01215, A0A231V0Q5)
  L-histidinol + 2 NAD(+) + H2O = L-histidine + 2 NADH + 3 H(+) [RHEA:20641]
